One subsystem of AGORA2 Eggerthella lenta AB12n2, a genome-scale metabolic model of Eggerthella lenta AB12n2, version 2.01: 3 reactions and 4 genes.

- 2 Sucrose ⇌ 1F-beta-D-Fructosylsucrose + D-glucose in the cytosol. Sucrose:sucrose 1F-beta-D-fructosyltransferase, encoded by Eggerthella_lenta_AB12n2.CDS.2490_CDS or Eggerthella_lenta_AB12n2.CDS.2490.
- D-Glucose 6-phosphate + UDPglucose → proton + alpha,alpha-Trehalose 6-phosphate + UDP in the cytosol. alpha,alpha-trehalose-phosphate synthase (UDP-forming) (EC 2.4.1.15), encoded by Eggerthella_lenta_AB12n2.CDS.1617 or Eggerthella_lenta_AB12n2.CDS.1617_CDS.
- Water + alpha,alpha-Trehalose 6-phosphate → hydrogenphosphate + Trehalose in the cytosol. trehalose-phosphatase (EC 3.1.3.12), encoded by Eggerthella_lenta_AB12n2.CDS.1617 or Eggerthella_lenta_AB12n2.CDS.1617_CDS.

Subsystem: Starch and sucrose metabolism